Organism: Paenilisteria rustica. Proteins placed by automatic annotation (unreviewed entries).

Member: tRNA (guanine(46)-N(7))-methyltransferase (EC 2.1.1.33). Genes: trmB (HPK16_13700, A0A7W1T8K6)
  guanosine(46) in tRNA + S-adenosyl-L-methionine = N(7)-methylguanosine(46) in tRNA + S-adenosyl-L-homocysteine [RHEA:42708]

Pathway: N(7)-methylguanine-tRNA biosynthesis (trna modification) in Paenilisteria rustica.
